A KEGG organism pathway
Organism: Chaetura pelagica (chimney swift) (Eukaryotes > Animals > Birds > other Neoaves)
Projected from a reference pathway through KEGG orthologs, so not all of it need apply to this organism.

Genes:
- CD4 (104389907): T-cell surface glycoprotein CD4 [K06454]
- 104397444: C-C chemokine receptor type 5-like [K04180]
- 104397445: C-C chemokine receptor type 5-like [K04180]
- CXCR4 (104391156): C-X-C chemokine receptor type 4 [K04189]
- 104394791: hepatic lectin-like [K06563]

Name of this pathway: Virion - Human immunodeficiency virus - Chaetura pelagica (chimney swift)
KEGG pathway cpea03260
Class: Genetic Information Processing > Information processing in viruses
